DNA damage response > mismatch repair (MMR)
Helianthus annuus, MapMan bin assignment (PLAZA 5.0)

Identifier: 14.7
Parent bin: DNA damage response
Child terms with annotated genes: DNA damage response > mismatch repair (MMR) > MSH2-x mismatch repair heterodimer components (4); DNA damage response > mismatch repair (MMR) > MLH1-PMS1 heterodimer (2)

DNA damage response > mismatch repair (MMR) > MSH2-x mismatch repair heterodimer components (4):
- HanXRQChr15g0464141
- HanXRQChr05g0153891
- HanXRQChr09g0239571
- HanXRQChr05g0141231

DNA damage response > mismatch repair (MMR) > MLH1-PMS1 heterodimer (2):
HanXRQChr09g0266431 HanXRQChr13g0413191
